Glycogen biosynthesis in Gordonia bronchialis DSM 43247

Class: Glycan biosynthesis. Proteins placed by automatic annotation (unreviewed entries).

Member: glucose-1-phosphate adenylyltransferase (EC 2.7.7.27). Genes: glgC (Gbro_3305, D0LD16)
  alpha-D-glucose 1-phosphate + ATP + H(+) = ADP-alpha-D-glucose + diphosphate [RHEA:12120]
Other members. Genes: glgB (Gbro_1955, D0L9M1)
